3-deoxy-D-manno-octulosonate biosynthesis in Phyllobacterium zundukense

Class: Carbohydrate biosynthesis. Proteins placed by automatic annotation (unreviewed entries).

Sub-pathway: 3-deoxy-D-manno-octulosonate from D-ribulose 5-phosphate
Step 2 of 3: 3-deoxy-8-phosphooctulonate synthase (EC 2.5.1.55). Genes: kdsA (B5P45_06140, A0A2N9W1G6)
  D-arabinose 5-phosphate + phosphoenolpyruvate + H2O = 3-deoxy-alpha-D-manno-2-octulosonate-8-phosphate + phosphate [RHEA:14053]
